A KEGG organism pathway
Organism: Metapseudomonas otitidis (Prokaryotes > Bacteria > other Gammaproteobacteria > Metapseudomonas)
The steps and any description are KEGG's general ones. This genome's genes are matched to them by orthology.

Reaction sequence 1 (genes listed for only part of it):
(1) Palmitoyl-CoA => trans-Hexadec-2-enoyl-CoA. Palmitoyl-CoA + FAD <=> trans-Hexadec-2-enoyl-CoA + FADH2 (R01279, EC 1.3.8.7, 1.3.8.8). Catalysed by acyl-CoA dehydrogenase: PtoMrB4_20080, PtoMrB4_32080, PtoMrB4_51030, PtoMrB4_51240; long-chain-acyl-CoA dehydrogenase: PtoMrB4_12220, PtoMrB4_16450.
(2) trans-Hexadec-2-enoyl-CoA <=> (S)-3-Hydroxyhexadecanoyl-CoA. (S)-3-Hydroxyhexadecanoyl-CoA <=> trans-Hexadec-2-enoyl-CoA + H2O (R04738, EC 4.2.1.17). Catalysed by enoyl-CoA hydratase: paaF (PtoMrB4_25190), PtoMrB4_44000; 3-hydroxyacyl-CoA dehydrogenase / enoyl-CoA hydratase / 3-hydroxybutyryl-CoA epimerase: PtoMrB4_20700; 3-hydroxyacyl-CoA dehydrogenase / enoyl-CoA hydratase / 3-hydroxybutyryl-CoA epimerase / enoyl-CoA isomerase: fadB (PtoMrB4_17260).
(3) (S)-3-Hydroxyhexadecanoyl-CoA <=> 3-Oxopalmitoyl-CoA. (S)-3-Hydroxyhexadecanoyl-CoA + NAD+ <=> 3-Oxopalmitoyl-CoA + NADH + H+ (R04737, EC 1.1.1.35). Catalysed by 3-hydroxyacyl-CoA dehydrogenase / enoyl-CoA hydratase / 3-hydroxybutyryl-CoA epimerase: PtoMrB4_20700; 3-hydroxyacyl-CoA dehydrogenase / enoyl-CoA hydratase / 3-hydroxybutyryl-CoA epimerase / enoyl-CoA isomerase: fadB.
(4) 3-Oxopalmitoyl-CoA <=> Tetradecanoyl-CoA + Acetyl-CoA. Tetradecanoyl-CoA + Acetyl-CoA <=> CoA + 3-Oxopalmitoyl-CoA (R03991, EC 2.3.1.16). Catalysed by acetyl-CoA acyltransferase: fadA (PtoMrB4_17270), PtoMrB4_40880.
(5) Tetradecanoyl-CoA => trans-Tetradec-2-enoyl-CoA. Tetradecanoyl-CoA + FAD <=> trans-Tetradec-2-enoyl-CoA + FADH2 (R03990, EC 1.3.8.7, 1.3.8.8). Catalysed by acyl-CoA dehydrogenase: PtoMrB4_20080, PtoMrB4_32080, PtoMrB4_51030, PtoMrB4_51240; long-chain-acyl-CoA dehydrogenase: PtoMrB4_12220, PtoMrB4_16450.
(6) trans-Tetradec-2-enoyl-CoA <=> (S)-3-Hydroxytetradecanoyl-CoA. (S)-3-Hydroxytetradecanoyl-CoA <=> trans-Tetradec-2-enoyl-CoA + H2O (R04740, EC 4.2.1.17). Catalysed by enoyl-CoA hydratase: paaF, PtoMrB4_44000; 3-hydroxyacyl-CoA dehydrogenase / enoyl-CoA hydratase / 3-hydroxybutyryl-CoA epimerase: PtoMrB4_20700; 3-hydroxyacyl-CoA dehydrogenase / enoyl-CoA hydratase / 3-hydroxybutyryl-CoA epimerase / enoyl-CoA isomerase: fadB.
(7) (S)-3-Hydroxytetradecanoyl-CoA <=> 3-Oxotetradecanoyl-CoA. (S)-3-Hydroxytetradecanoyl-CoA + NAD+ <=> 3-Oxotetradecanoyl-CoA + NADH (R04739, EC 1.1.1.35). Catalysed by 3-hydroxyacyl-CoA dehydrogenase / enoyl-CoA hydratase / 3-hydroxybutyryl-CoA epimerase: PtoMrB4_20700; 3-hydroxyacyl-CoA dehydrogenase / enoyl-CoA hydratase / 3-hydroxybutyryl-CoA epimerase / enoyl-CoA isomerase: fadB.
(8) 3-Oxotetradecanoyl-CoA <=> Lauroyl-CoA + Acetyl-CoA. Lauroyl-CoA + Acetyl-CoA <=> CoA + 3-Oxotetradecanoyl-CoA (R03858, EC 2.3.1.16). Catalysed by acetyl-CoA acyltransferase: fadA, PtoMrB4_40880.
(9) Lauroyl-CoA => 2-trans-Dodecenoyl-CoA. Lauroyl-CoA + FAD <=> 2-trans-Dodecenoyl-CoA + FADH2 (R03857, EC 1.3.8.7, 1.3.8.8). Catalysed by acyl-CoA dehydrogenase: PtoMrB4_20080, PtoMrB4_32080, PtoMrB4_51030, PtoMrB4_51240; long-chain-acyl-CoA dehydrogenase: PtoMrB4_12220, PtoMrB4_16450.
(10) 2-trans-Dodecenoyl-CoA <=> (S)-3-Hydroxydodecanoyl-CoA. (S)-3-Hydroxydodecanoyl-CoA <=> 2-trans-Dodecenoyl-CoA + H2O (R04170, EC 4.2.1.17). Catalysed by enoyl-CoA hydratase: paaF, PtoMrB4_44000; 3-hydroxyacyl-CoA dehydrogenase / enoyl-CoA hydratase / 3-hydroxybutyryl-CoA epimerase: PtoMrB4_20700; 3-hydroxyacyl-CoA dehydrogenase / enoyl-CoA hydratase / 3-hydroxybutyryl-CoA epimerase / enoyl-CoA isomerase: fadB.
(11) (S)-3-Hydroxydodecanoyl-CoA <=> 3-Oxododecanoyl-CoA. (S)-3-Hydroxydodecanoyl-CoA + NAD+ <=> 3-Oxododecanoyl-CoA + NADH + H+ (R04741, EC 1.1.1.35). Catalysed by 3-hydroxyacyl-CoA dehydrogenase / enoyl-CoA hydratase / 3-hydroxybutyryl-CoA epimerase: PtoMrB4_20700; 3-hydroxyacyl-CoA dehydrogenase / enoyl-CoA hydratase / 3-hydroxybutyryl-CoA epimerase / enoyl-CoA isomerase: fadB.
(12) 3-Oxododecanoyl-CoA <=> Decanoyl-CoA + Acetyl-CoA. Decanoyl-CoA + Acetyl-CoA <=> CoA + 3-Oxododecanoyl-CoA (R04742, EC 2.3.1.16). Catalysed by acetyl-CoA acyltransferase: fadA, PtoMrB4_40880.
(13) Decanoyl-CoA => trans-Dec-2-enoyl-CoA. Decanoyl-CoA + FAD <=> trans-Dec-2-enoyl-CoA + FADH2 (R04754, EC 1.3.8.7, 1.3.8.8). Catalysed by acyl-CoA dehydrogenase: PtoMrB4_20080, PtoMrB4_32080, PtoMrB4_51030, PtoMrB4_51240; long-chain-acyl-CoA dehydrogenase: PtoMrB4_12220, PtoMrB4_16450.
(14) trans-Dec-2-enoyl-CoA <=> (S)-Hydroxydecanoyl-CoA. (S)-Hydroxydecanoyl-CoA <=> trans-Dec-2-enoyl-CoA + H2O (R04744, EC 4.2.1.17). Catalysed by enoyl-CoA hydratase: paaF, PtoMrB4_44000; 3-hydroxyacyl-CoA dehydrogenase / enoyl-CoA hydratase / 3-hydroxybutyryl-CoA epimerase: PtoMrB4_20700; 3-hydroxyacyl-CoA dehydrogenase / enoyl-CoA hydratase / 3-hydroxybutyryl-CoA epimerase / enoyl-CoA isomerase: fadB.
(15) (S)-Hydroxydecanoyl-CoA <=> 3-Oxodecanoyl-CoA. Reaction R04743. No gene is listed for this step.
(16) 3-Oxodecanoyl-CoA <=> Octanoyl-CoA + Acetyl-CoA. Octanoyl-CoA + Acetyl-CoA <=> CoA + 3-Oxodecanoyl-CoA (R03778, EC 2.3.1.16). Catalysed by acetyl-CoA acyltransferase: fadA, PtoMrB4_40880.
(17) Octanoyl-CoA => trans-Oct-2-enoyl-CoA. Octanoyl-CoA + FAD <=> trans-Oct-2-enoyl-CoA + FADH2 (R03777, EC 1.3.8.7, 1.3.8.8). Catalysed by acyl-CoA dehydrogenase: PtoMrB4_20080, PtoMrB4_32080, PtoMrB4_51030, PtoMrB4_51240; long-chain-acyl-CoA dehydrogenase: PtoMrB4_12220, PtoMrB4_16450.
(18) trans-Oct-2-enoyl-CoA <=> (S)-3-Hydroxyoctanoyl-CoA. (S)-3-Hydroxyoctanoyl-CoA <=> trans-Oct-2-enoyl-CoA + H2O (R04746, EC 4.2.1.17). Catalysed by enoyl-CoA hydratase: paaF, PtoMrB4_44000; 3-hydroxyacyl-CoA dehydrogenase / enoyl-CoA hydratase / 3-hydroxybutyryl-CoA epimerase: PtoMrB4_20700; 3-hydroxyacyl-CoA dehydrogenase / enoyl-CoA hydratase / 3-hydroxybutyryl-CoA epimerase / enoyl-CoA isomerase: fadB.
(19) (S)-3-Hydroxyoctanoyl-CoA <=> 3-Oxooctanoyl-CoA. (S)-3-Hydroxyoctanoyl-CoA + NAD+ <=> 3-Oxooctanoyl-CoA + NADH + H+ (R04745, EC 1.1.1.35). Catalysed by 3-hydroxyacyl-CoA dehydrogenase / enoyl-CoA hydratase / 3-hydroxybutyryl-CoA epimerase: PtoMrB4_20700; 3-hydroxyacyl-CoA dehydrogenase / enoyl-CoA hydratase / 3-hydroxybutyryl-CoA epimerase / enoyl-CoA isomerase: fadB.
(20) 3-Oxooctanoyl-CoA <=> Hexanoyl-CoA + Acetyl-CoA. Hexanoyl-CoA + Acetyl-CoA <=> CoA + 3-Oxooctanoyl-CoA (R04747, EC 2.3.1.16). Catalysed by acetyl-CoA acyltransferase: fadA, PtoMrB4_40880.
(21) Hexanoyl-CoA => trans-Hex-2-enoyl-CoA. Hexanoyl-CoA + FAD <=> trans-Hex-2-enoyl-CoA + FADH2 (R04751, EC 1.3.8.1, 1.3.8.7, 1.3.8.8). Catalysed by butyryl-CoA dehydrogenase: PtoMrB4_27220; acyl-CoA dehydrogenase: PtoMrB4_20080, PtoMrB4_32080, PtoMrB4_51030, PtoMrB4_51240; long-chain-acyl-CoA dehydrogenase: PtoMrB4_12220, PtoMrB4_16450.
(22) trans-Hex-2-enoyl-CoA <=> (S)-Hydroxyhexanoyl-CoA. (S)-Hydroxyhexanoyl-CoA <=> trans-Hex-2-enoyl-CoA + H2O (R04749, EC 4.2.1.17). Catalysed by enoyl-CoA hydratase: paaF, PtoMrB4_44000; 3-hydroxyacyl-CoA dehydrogenase / enoyl-CoA hydratase / 3-hydroxybutyryl-CoA epimerase: PtoMrB4_20700; 3-hydroxyacyl-CoA dehydrogenase / enoyl-CoA hydratase / 3-hydroxybutyryl-CoA epimerase / enoyl-CoA isomerase: fadB.
(23) (S)-Hydroxyhexanoyl-CoA <=> 3-Oxohexanoyl-CoA. (S)-Hydroxyhexanoyl-CoA + NAD+ <=> 3-Oxohexanoyl-CoA + NADH + H+ (R04748, EC 1.1.1.35). Catalysed by 3-hydroxyacyl-CoA dehydrogenase / enoyl-CoA hydratase / 3-hydroxybutyryl-CoA epimerase: PtoMrB4_20700; 3-hydroxyacyl-CoA dehydrogenase / enoyl-CoA hydratase / 3-hydroxybutyryl-CoA epimerase / enoyl-CoA isomerase: fadB.
(24) 3-Oxohexanoyl-CoA <=> Butanoyl-CoA + Acetyl-CoA. Acetyl-CoA + Butanoyl-CoA <=> CoA + 3-Oxohexanoyl-CoA (R01177, EC 2.3.1.16, 2.3.1.9). Catalysed by acetyl-CoA C-acetyltransferase: PtoMrB4_07270, PtoMrB4_20690, atoB_1 (PtoMrB4_21840), PtoMrB4_27210, PtoMrB4_29600, PtoMrB4_47140, atoB_2 (PtoMrB4_48460); acetyl-CoA acyltransferase: fadA, PtoMrB4_40880.
(25) Butanoyl-CoA => Crotonoyl-CoA. Butanoyl-CoA + FAD <=> FADH2 + Crotonoyl-CoA (R01175, EC 1.3.8.1, 1.3.8.7). Catalysed by butyryl-CoA dehydrogenase: PtoMrB4_27220; acyl-CoA dehydrogenase: PtoMrB4_20080, PtoMrB4_32080, PtoMrB4_51030, PtoMrB4_51240.
(26) Crotonoyl-CoA <=> (S)-3-Hydroxybutanoyl-CoA. (S)-3-Hydroxybutanoyl-CoA <=> Crotonoyl-CoA + H2O (R03026, EC 4.2.1.17). Catalysed by enoyl-CoA hydratase: paaF, PtoMrB4_44000; 3-hydroxyacyl-CoA dehydrogenase / enoyl-CoA hydratase / 3-hydroxybutyryl-CoA epimerase: PtoMrB4_20700; 3-hydroxyacyl-CoA dehydrogenase / enoyl-CoA hydratase / 3-hydroxybutyryl-CoA epimerase / enoyl-CoA isomerase: fadB.
(27) (S)-3-Hydroxybutanoyl-CoA <=> Acetoacetyl-CoA. (S)-3-Hydroxybutanoyl-CoA + NAD+ <=> Acetoacetyl-CoA + NADH + H+ (R01975, EC 1.1.1.35). Catalysed by 3-hydroxyacyl-CoA dehydrogenase / enoyl-CoA hydratase / 3-hydroxybutyryl-CoA epimerase: PtoMrB4_20700; 3-hydroxyacyl-CoA dehydrogenase / enoyl-CoA hydratase / 3-hydroxybutyryl-CoA epimerase / enoyl-CoA isomerase: fadB.
(28) Acetoacetyl-CoA <=> Acetyl-CoA. 2 Acetyl-CoA <=> CoA + Acetoacetyl-CoA (R00238, EC 2.3.1.16, 2.3.1.9). Catalysed by acetyl-CoA C-acetyltransferase: PtoMrB4_07270, PtoMrB4_20690, atoB_1, PtoMrB4_27210, PtoMrB4_29600, PtoMrB4_47140, atoB_2; acetyl-CoA acyltransferase: fadA, PtoMrB4_40880.

Further reactions:
* Hexadecanoic acid <=> Palmitoyl-CoA. ATP + Hexadecanoic acid + CoA <=> AMP + Palmitoyl-CoA + Diphosphate (R01280, EC 6.2.1.3). Catalysed by long-chain-fatty-acid---CoA ligase: PtoMrB4_08510, fadD2 (PtoMrB4_14950), fadD1 (PtoMrB4_14960), PtoMrB4_16470, PtoMrB4_22030, PtoMrB4_42230.
* (S)-3-Hydroxybutanoyl-CoA <=> (R)-3-Hydroxybutanoyl-CoA (R03276, EC 5.1.2.3). Catalysed by 3-hydroxyacyl-CoA dehydrogenase / enoyl-CoA hydratase / 3-hydroxybutyryl-CoA epimerase: PtoMrB4_20700; 3-hydroxyacyl-CoA dehydrogenase / enoyl-CoA hydratase / 3-hydroxybutyryl-CoA epimerase / enoyl-CoA isomerase: fadB.
* Glutaryl-CoA => Crotonoyl-CoA. Glutaryl-CoA + FAD <=> FADH2 + Crotonoyl-CoA + CO2 (R02487, EC 1.3.8.6). Catalysed by glutaryl-CoA dehydrogenase: gcdH (PtoMrB4_54620).
* cis,cis-3,6-Dodecadienoyl-CoA <=> trans,cis-Lauro-2,6-dienoyl-CoA (R04756, EC 5.3.3.8). Catalysed by 3-hydroxyacyl-CoA dehydrogenase / enoyl-CoA hydratase / 3-hydroxybutyryl-CoA epimerase / enoyl-CoA isomerase: fadB.
* Primary alcohol <=> Aldehyde. Primary alcohol + NAD+ <=> Aldehyde + NADH + H+ (R00623, EC 1.1.1.1). Catalysed by S-(hydroxymethyl)glutathione dehydrogenase / alcohol dehydrogenase: adhC (PtoMrB4_43370); alcohol dehydrogenase, propanol-preferring: adhA (PtoMrB4_54980).
* Fatty acid => omega-Hydroxy fatty acid. Fatty acid + Oxygen + 2 Reduced rubredoxin + 2 H+ <=> omega-Hydroxy fatty acid + 2 Oxidized rubredoxin + H2O (R01347, EC 1.14.15.3). Catalysed by alkane 1-monooxygenase: alkB2 (PtoMrB4_19950).
* Oxidized rubredoxin => Reduced rubredoxin. 2 Reduced rubredoxin + NAD+ + H+ <=> 2 Oxidized rubredoxin + NADH (R02000, EC 1.18.1.1). Catalysed by rubredoxin---NAD+ reductase: alkT (PtoMrB4_01360).
* Reduced rubredoxin + Alkane => Primary alcohol + Oxidized rubredoxin. Alkane + 2 Reduced rubredoxin + Oxygen + 2 H+ <=> 2 Oxidized rubredoxin + Primary alcohol + H2O (R02281, EC 1.14.15.3). Catalysed by alkane 1-monooxygenase: alkB2.

The pathway described above: Fatty acid degradation - Metapseudomonas otitidis
KEGG pathway poj00071
Class: Metabolism > Lipid metabolism

Modules complete in this genome:
* beta-Oxidation, acyl-CoA synthesis (M00086)
* beta-Oxidation (M00087)
